Pathway: ABC transporters - Janthinobacterium svalbardensis
KEGG pathway jsv02010
Organism: Janthinobacterium svalbardensis (Prokaryotes > Bacteria > Betaproteobacteria > Janthinobacterium)
Genes are placed on KEGG's reference pathway by orthology. The organism may not use every step.
Class: Environmental Information Processing > Membrane transport

Interactions and regulation (reference wiring, genes placed by orthology)
* Sulfate/Thiosulfate is linked to the complex of CNX70_23775 [cysA] + cysW + cysT + CNX70_12955 [cysP] (relation type not given).
* Orthophosphate is linked to the complex of CNX70_11370 [pstB] + pstA + pstC + pstS (relation type not given).
* Orthophosphoric monoester is linked to the complex of CNX70_15965 [phnC] + phnE/CNX70_15970 [phnE] + CNX70_15960 [phnD] (relation type not given).
* Taurine is linked to the complex of CNX70_10745 [tauB] + CNX70_10750 [tauC] + tauA (relation type not given).
* Alkanesulfonate is linked to the complex of ssuB/CNX70_16790 [ssuB] + CNX70_12060 [ssuC]/CNX70_16800 [ssuC]/CNX70_16805 [ssuC] + CNX70_12050 [ssuA]/CNX70_16780 [ssuA]/CNX70_16810 [ssuA] (relation type not given).
* L-Glutamate/L-Aspartate is linked to the complex of artP + CNX70_27620 [gltJ] + CNX70_27615 [gltK] + CNX70_27625 [gltI] (relation type not given).
* Sodium cation is linked to the complex of CNX70_04975 [natA] + CNX70_04970 [natB] (relation type not given).
* Fe3+ is linked to the complex of CNX70_22110 [afuC] + CNX70_22115 [afuB] + CNX70_22120 [afuA] (relation type not given).
* Molybdate is linked to the complex of CNX70_01245 [modC] + modB + modA/CNX70_21335 [modA] (relation type not given).
* Lipoprotein is linked to the complex of lolD + CNX70_17740 [lolC_E_F]/CNX70_17745 [lolC_E_F] (relation type not given).
* Putrescine is linked to the complex of CNX70_26660 [potI] + CNX70_26670 [potG] + CNX70_11340 [potF] + CNX70_26665 [potH] (relation type not given).
* Lipopolysaccharide is linked to the complex of lptB + lptG + lptF (relation type not given).
* Maltose/Maltodextrin is linked to the complex of CNX70_07520 [malK] group (CNX70_07520 [malK], CNX70_08400 [malK], CNX70_10815 [malK], CNX70_11845 [malK], CNX70_12805 [msmX], CNX70_24205 [msmX]) + CNX70_11830 [malG] + CNX70_11835 [malF] + CNX70_11840 [malE] (relation type not given).
* Betaine/Choline/L-Proline is linked to the complex of CNX70_06410 [proV] + CNX70_06415 [proW] + CNX70_06420 [proX] (relation type not given).
* Betaine/Choline/L-Proline is linked to CNX70_26170 [opuC] (relation type not given).
* Galactose oligosaccharide/Cyclomaltodextrin/Maltodextrin is linked to CNX70_07520 [malK] group (relation type not given).
* L-Valine/L-Leucine/L-Isoleucine is linked to the complex of livF group (livF, CNX70_01605 [livF], CNX70_01930 [livF], CNX70_17830 [livF], CNX70_23835 [livF], CNX70_25965 [livF]) + livG group (livG, CNX70_17835 [livG], CNX70_01600 [livG], CNX70_01950 [livG], CNX70_12210 [livG], CNX70_23840 [livG]) + CNX70_01620 [livM] group (CNX70_01620 [livM], CNX70_01940 [livM], CNX70_12215 [livM], CNX70_17835 [livG], CNX70_23845 [livM], CNX70_25975 [livM]) + CNX70_01615 [livH] group (CNX70_01615 [livH], CNX70_01945 [livH], CNX70_12220 [livH], CNX70_17840 [livH], CNX70_23850 [livH], CNX70_25980 [livH]) + CNX70_01610 [livK] group (CNX70_01610 [livK], CNX70_01935 [livK], CNX70_12225 [livK], CNX70_12705 [livK], CNX70_17845 [livK], CNX70_24040 [livK], CNX70_25985 [livK]) (relation type not given).
* Melibiose/Raffinose/Isomaltotriose is linked to CNX70_12805 [msmX]/CNX70_24205 [msmX] (relation type not given).
* Mannitol/D-Sorbitol is linked to the complex of CNX70_07520 [malK] group + CNX70_10810 [smoG] + CNX70_10805 [smoF] + CNX70_10800 [smoE] (relation type not given).
* D-Methionine is linked to the complex of CNX70_19800 [metN] + CNX70_19805 [metI] + CNX70_12035 [metQ]/CNX70_19810 [metQ] (relation type not given).
* Urea is linked to the complex of urtE + urtD + urtC + urtB + urtA (relation type not given).
* Sucrose/Maltose/alpha,alpha-Trehalose is linked to CNX70_12805 [msmX]/CNX70_24205 [msmX] (relation type not given).
* alpha,alpha-Trehalose/Maltose is linked to CNX70_08400 [malK] group (CNX70_07520 [malK], CNX70_08400 [malK], CNX70_10815 [malK], CNX70_11845 [malK]) (relation type not given).
* Cellobiose is linked to the complex of CNX70_12805 [msmX]/CNX70_24205 [msmX] + CNX70_08390 [cebG] + CNX70_08385 [cebF] + CNX70_08380 [cebE] (relation type not given).
* Chitobiose is linked to the complex of CNX70_07540 [chiF] + CNX70_07545 [chiE] (relation type not given).
* alpha-1,5-L-Arabinobiose/alpha-1,5-L-Arabinotriose/alpha-1,5-L-Arabinotetraose is linked to CNX70_12805 [msmX]/CNX70_24205 [msmX] (relation type not given).
* Chitobiose is linked to CNX70_12805 [msmX]/CNX70_24205 [msmX] (relation type not given).
* Phospholipid is linked to the complex of CNX70_00655 [mlaF]/CNX70_27840 [mlaF] + CNX70_00650 [mlaE]/CNX70_20265 [mlaE]/CNX70_27835 [mlaE] + CNX70_00635 [mlaC] + mlaD/CNX70_20270 [mlaD]/CNX70_27845 [mlaD] + CNX70_00630 [mlaB] (relation type not given).
* D-Glucose/D-Mannose is linked to the complex of CNX70_12805 [msmX]/CNX70_24205 [msmX] + CNX70_12800 [gtsC] + CNX70_12795 [gtsB] + CNX70_12790 [gtsA] (relation type not given).
* Adenosine/Inosine/Uridine is linked to the complex of CNX70_06010 [bmpA]/CNX70_07200 [bmpA] + CNX70_05995 [nupC]/CNX70_07195 [nupC] + CNX70_06005 [nupA]/CNX70_07185 [nupA] + CNX70_06000 [nupB]/CNX70_07190 [nupB] (relation type not given).
* D-Xylose is linked to the complex of CNX70_01780 [xylG] + CNX70_01785 [xylH] + xylF (relation type not given).
* AI-2/D-Ribose/D-Xylose is linked to the complex of CNX70_00400 [rbsA]/CNX70_02390 [rbsA]/CNX70_16190 [rbsA] + CNX70_00395 [rbsC]/CNX70_02395 [rbsC]/CNX70_16195 [rbsC] + CNX70_00405 [rbsB]/CNX70_02400 [rbsB]/CNX70_16185 [rbsB] (relation type not given).
* D-Galactofuranose is linked to the complex of CNX70_02310 [ytfQ] + CNX70_02315 [ytfR] + CNX70_02320 [ytfT]/CNX70_02325 [ytfT] (relation type not given).
* Glycerol is linked to the complex of CNX70_19570 [glpS] + CNX70_19555 [glpQ] + CNX70_19560 [glpP] + CNX70_19545 [glpV] + CNX70_19565 [glpT] (relation type not given).

Genes
* CNX70_12955: thiosulfate transporter subunit [K02048]
* CNX70_23800: sulfate transporter subunit [K23163]
* cysT (CNX70_23785): sulfate ABC transporter permease subunit CysT [K02046]
* cysW (CNX70_23780): sulfate ABC transporter permease subunit CysW [K02047]
* CNX70_23775: sulfate ABC transporter ATP-binding protein [K02045; EC 7.3.2.3]
* tauA (CNX70_10740): taurine ABC transporter substrate-binding protein [K15551]
* CNX70_10750: taurine ABC transporter permease [K15552]
* CNX70_10745: nitrate ABC transporter ATP-binding protein [K10831; EC 7.6.2.7]
* CNX70_12050: sulfonate ABC transporter substrate-binding protein [K15553]
* CNX70_16780: nitrate ABC transporter substrate-binding protein [K15553]
* CNX70_16810: nitrate ABC transporter substrate-binding protein [K15553]
* CNX70_12060: ABC transporter permease [K15554]
* CNX70_16800: ABC transporter permease [K15554]
* CNX70_16805: ABC transporter permease [K15554]
* ssuB (CNX70_12065): aliphatic sulfonate ABC transporter ATP-binding protein [K15555; EC 7.6.2.14]
* CNX70_16790: sulfonate ABC transporter ATP-binding protein [K15555; EC 7.6.2.14]
* modA (CNX70_01255): molybdate ABC transporter substrate-binding protein [K02020]
* CNX70_21335: ABC transporter substrate-binding protein [K02020]
* modB (CNX70_01250): molybdate ABC transporter permease subunit [K02018]
* CNX70_01245: ABC transporter ATP-binding protein [K02017; EC 7.3.2.5]
* CNX70_22120: iron ABC transporter substrate-binding protein [K02012]
* CNX70_22115: spermidine/putrescine ABC transporter permease [K02011]
* CNX70_22110: lipase [K02010; EC 7.2.2.7]
* CNX70_11340: spermidine/putrescine ABC transporter substrate-binding protein PotF [K11073]
* CNX70_26660: putrescine ABC transporter permease PotI [K11074]
* CNX70_26665: putrescine ABC transporter permease PotH [K11075]
* CNX70_26670: polyamine ABC transporter ATP-binding protein [K11076; EC 7.6.2.16]
* CNX70_06420: proline/glycine betaine ABC transporter substrate-binding protein ProX [K02002]
* CNX70_06415: proline/glycine betaine ABC transporter permease ProW [K02001]
* CNX70_06410: proline/glycine betaine ABC transporter ATP-binding protein ProV [K02000; EC 7.6.2.9]
* CNX70_26170: amino acid ABC transporter permease [K05845]
* CNX70_11840: maltose/maltodextrin ABC transporter substrate-binding protein MalE [K10108]
* CNX70_11835: maltose ABC transporter permease MalF [K10109]
* CNX70_11830: maltose ABC transporter permease MalG [K10110]
* CNX70_07520: ABC transporter [K10111; EC 7.5.2.-]
* CNX70_08400: sugar ABC transporter ATP-binding protein [K10111; EC 7.5.2.-]
* CNX70_10815: ABC transporter ATP-binding protein [K10111; EC 7.5.2.-]
* CNX70_11845: ABC transporter [K10111; EC 7.5.2.-]
* CNX70_12805: sugar ABC transporter ATP-binding protein [K10112; EC 7.5.2.-]
* CNX70_24205: sugar ABC transporter ATP-binding protein [K10112; EC 7.5.2.-]
* CNX70_10800: sugar ABC transporter substrate-binding protein [K10227]
* CNX70_10805: sugar ABC transporter permease [K10228]
* CNX70_10810: carbohydrate ABC transporter permease [K10229]
* CNX70_08380: sugar ABC transporter substrate-binding protein [K10240]
* CNX70_08385: cytochrome C biogenesis protein [K10241]
* CNX70_08390: sugar ABC transporter permease [K10242]
* CNX70_07545: sugar ABC transporter substrate-binding protein [K17244]
* CNX70_07540: lactose ABC transporter permease [K17245]
* CNX70_01755: sugar ABC transporter substrate-binding protein [K10546]
* CNX70_01745: ABC transporter permease [K10547]
* CNX70_01750: ABC transporter ATP-binding protein [K10548; EC 7.5.2.-]
* CNX70_00635: hypothetical protein [K07323]
* mlaD (CNX70_00645): outer membrane lipid asymmetry maintenance protein MlaD [K02067]
* CNX70_20270: mammalian cell entry protein [K02067]
* CNX70_27845: MCE family protein [K02067]
* CNX70_00650: ABC transporter permease [K02066]
* CNX70_20265: ABC transporter permease [K02066]
* CNX70_27835: ABC transporter permease [K02066]
* CNX70_00630: hypothetical protein [K07122]
* CNX70_00655: ABC transporter ATP-binding protein [K02065]
* CNX70_27840: ABC transporter ATP-binding protein [K02065]
* CNX70_06010: BMP family ABC transporter substrate-binding protein [K07335]
* CNX70_07200: BMP family ABC transporter substrate-binding protein [K07335]
* CNX70_06000: sugar ABC transporter permease [K23535]
* CNX70_07190: sugar ABC transporter permease [K23535]
* CNX70_05995: sugar ABC transporter permease [K23536]
* CNX70_07195: ABC transporter permease [K23536]
* CNX70_06005: heme ABC transporter ATP-binding protein [K23537]
* CNX70_07185: ABC transporter [K23537]
* CNX70_12790: carbohydrate ABC transporter substrate-binding protein [K17315]
* CNX70_12795: ABC transporter permease [K17316]
* CNX70_12800: carbohydrate ABC transporter permease [K17317]
* CNX70_00405: LacI family transcriptional regulator [K10439]
* CNX70_02400: ABC transporter substrate-binding protein [K10439]
* CNX70_16185: transcriptional regulator [K10439]
* CNX70_00395: ABC transporter permease [K10440]
* CNX70_02395: ABC transporter permease [K10440]
* CNX70_16195: ribose ABC transporter permease [K10440]
* CNX70_00400: sugar ABC transporter ATP-binding protein [K10441; EC 7.5.2.7]
* CNX70_02390: ABC transporter ATP-binding protein [K10441; EC 7.5.2.7]
* CNX70_16190: D-xylose ABC transporter ATP-binding protein [K10441; EC 7.5.2.7]
* CNX70_00380: D-ribose pyranase [K06726; EC 5.4.99.62]
* CNX70_02310: LacI family transcriptional regulator [K23508]
* CNX70_02320: sugar ABC transporter permease [K23509]
* CNX70_02325: sugar ABC transporter permease YjfF [K23509]
* CNX70_02315: sugar ABC transporter ATP-binding protein [K10820; EC 7.5.2.9]
* xylF (CNX70_01775): D-xylose ABC transporter substrate-binding protein [K10543]
* CNX70_01785: sugar ABC transporter permease [K10544]
* CNX70_01780: D-xylose ABC transporter ATP-binding protein [K10545; EC 7.5.2.10]
* CNX70_19545: ABC transporter substrate-binding protein [K17321]
* CNX70_19560: ABC transporter permease [K17322]
* CNX70_19555: sugar ABC transporter permease [K17323]
* CNX70_19570: ABC transporter [K17324]
* CNX70_19565: ABC transporter ATP-binding protein [K17325]
* pstS (CNX70_11355): phosphate ABC transporter substrate-binding protein PstS [K02040]
* pstC (CNX70_11360): phosphate ABC transporter permease subunit PstC [K02037]
* pstA (CNX70_11365): phosphate ABC transporter, permease protein PstA [K02038]
* CNX70_11370: phosphate ABC transporter ATP-binding protein PstB [K02036; EC 7.3.2.1]
* CNX70_15960: putative selenate ABC transporter substrate-binding protein [K02044]
* CNX70_15970: ABC transporter permease [K02042]
* phnE (CNX70_15975): phosphonate ABC transporter, permease protein PhnE [K02042]
* CNX70_15965: phosphonate ABC transporter [K02041; EC 7.3.2.2]
* CNX70_27625: amino acid ABC transporter substrate-binding protein [K10001]
* CNX70_27615: amino acid ABC transporter permease [K10002]
* CNX70_27620: glutamate ABC transporter permease [K10003]
* artP (CNX70_27610): arginine transporter ATP-binding subunit [K10004; EC 7.4.2.1]
* CNX70_01610: ABC transporter permease [K01999]
* CNX70_01935: ABC transporter permease [K01999]
* CNX70_12225: branched-chain amino acid ABC transporter substrate-binding protein [K01999]
* CNX70_12705: ABC transporter permease [K01999]
* CNX70_17845: amino acid ABC transporter substrate-binding protein [K01999]
* CNX70_24040: branched chain amino acid ABC transporter substrate-binding protein [K01999]
* CNX70_25985: ABC transporter substrate-binding protein [K01999]
* CNX70_01615: branched-chain amino acid ABC transporter permease [K01997]
* CNX70_01945: branched-chain amino acid ABC transporter permease [K01997]
* CNX70_12220: branched-chain amino acid ABC transporter permease [K01997]
* CNX70_17840: branched-chain amino acid ABC transporter permease [K01997]
* CNX70_23850: branched-chain amino acid ABC transporter permease [K01997]
* CNX70_25980: branched-chain amino acid ABC transporter permease [K01997]
* CNX70_01620: branched-chain amino acid ABC transporter permease [K01998]
* CNX70_01940: branched-chain amino acid ABC transporter permease [K01998]
* CNX70_12215: branched-chain amino acid ABC transporter permease [K01998]
* CNX70_17835: ABC transporter [K01995, K01998]
* CNX70_23845: ABC transporter ATP-binding protein [K01998]
* CNX70_25975: branched-chain amino acid ABC transporter permease [K01998]
* CNX70_01600: ABC transporter ATP-binding protein [K01995]
* CNX70_01950: ABC transporter ATP-binding protein [K01995]
* CNX70_12210: ABC transporter ATP-binding protein [K01995]
* CNX70_23840: ABC transporter ATP-binding protein [K01995]
* livG (CNX70_25970): high-affinity branched-chain amino acid ABC transporter ATP-binding protein LivG [K01995]
* CNX70_01605: ABC transporter ATP-binding protein [K01996]
* CNX70_01930: ABC transporter ATP-binding protein [K01996]
* livF (CNX70_12205): branched-chain amino acid ABC transporter ATP-binding protein [K01996]
* CNX70_17830: ABC transporter ATP-binding protein [K01996]
* CNX70_23835: ABC transporter ATP-binding protein [K01996]
* CNX70_25965: ABC transporter ATP-binding protein [K01996]
* CNX70_12035: hypothetical protein [K02073]
* CNX70_19810: hypothetical protein [K02073]
* CNX70_19805: methionine ABC transporter ATP-binding protein [K02072]
* CNX70_19800: ABC transporter ATP-binding protein [K02071]
* urtA (CNX70_19735): urea ABC transporter substrate-binding protein [K11959]
* urtB (CNX70_19730): urea ABC transporter permease subunit UrtB [K11960]
* urtC (CNX70_19725): urea ABC transporter permease subunit UrtC [K11961]
* urtD (CNX70_19720): urea ABC transporter ATP-binding protein UrtD [K11962]
* urtE (CNX70_19715): urea ABC transporter ATP-binding subunit UrtE [K11963]
* CNX70_04970: ABC transporter [K09696]
* CNX70_04975: ABC transporter [K09697; EC 7.2.2.4]
* CNX70_17740: lipoprotein-releasing system transmembrane subunit LolC [K09808]
* CNX70_17745: lipoprotein-releasing system transmembrane subunit LolC [K09808]
* lolD (CNX70_17735): lipoprotein-releasing system ATP-binding protein LolD [K09810; EC 7.6.2.-]
* lptF (CNX70_08820): LPS export ABC transporter permease LptF [K07091]
* lptG (CNX70_08825): LPS export ABC transporter permease LptG [K11720]
* lptB (CNX70_03675): LPS export ABC transporter ATP-binding protein [K06861; EC 7.5.2.5]
* CNX70_05550: permease [K09811]
* CNX70_05555: cell division ATP-binding protein FtsE [K09812]
* CNX70_03590: ABC transporter ATP-binding protein [K14698; EC 7.-.-.-]
* CNX70_03595: ABC transporter ATP-binding protein [K14699; EC 7.-.-.-]
* msbA (CNX70_09860): lipid A export permease/ATP-binding protein MsbA [K11085; EC 7.5.2.6]
* msbA (CNX70_24540): lipid A export permease/ATP-binding protein MsbA [K11085; EC 7.5.2.6]
* CNX70_24250: ABC transporter ATP-binding protein [K18889]
* CNX70_24255: ABC transporter ATP-binding protein [K18890]
* CNX70_27630: metal ABC transporter permease [K24821]
* CNX70_17760: type I secretion system permease/ATPase [K12541]
* CNX70_12515: ABC transporter ATP-binding protein [K16012]
* cydD (CNX70_12510): thiol reductant ABC exporter subunit CydD [K16013]
* CNX70_25535: macrolide ABC transporter permease/ATP-binding protein MacB [K05685; EC 7.6.2.-]
